Salicylic acid signaling

Organism: Lactuca sativa
Source: Plant Reactome R-LSA-6788019

Inferred computationally, by protein orthology, from the curated rice pathway; names of forms and residue numbers follow that pathway's proteins.

Parent pathway: Hormone signaling, transport, and metabolism

Steps (the source gives no order; links and order are inferred where one step's product is used by another):

Step 1: NPR1/NH1 activated by SA and Cu2+
Equation: Cu2+ + ST + gene-LSAT_5X142961 -> activated NPR1/NH1
Takes place in: cytosol
Where:
  ST = salicylate
  activated NPR1/NH1 = complex of Cu2+, ST, gene-LSAT_5X142961
Followed by: step 2

Step 2: Nuclear uptake of activated NPR1/NH1
Equation: activated NPR1/NH1 [cytosol] -> activated NPR1/NH1 [nucleoplasm]
Followed by: step 3

Step 3: TGA2/4 like binds activated NPR1/NH1
Equation: activated NPR1/NH1 + TGA2/4 like -> TGA/activated NPR1
Takes place in: nucleoplasm
Where:
  TGA2/4 like = any of Homologues of OS03G0318600, gene-LSAT_6X38701
  Homologues of OS03G0318600 = any of gene-LSAT_2X31440, gene-LSAT_5X65440, gene-LSAT_5X157020
  TGA/activated NPR1 = complex of activated NPR1/NH1, TGA2/4 like

Step 4: Formation of EDS1/PAD4 complex
Equation: gene-LSAT_5X82100 + Homologues of PAD4/EDS1 (Os09g0392100) -> EDS1/PAD4 complex
Takes place in: cytosol
Positive regulators: ST
Where:
  Homologues of PAD4/EDS1 (Os09g0392100) = any of gene-LSAT_5X18180, gene-LSAT_5X18140, gene-LSAT_1X11300
  EDS1/PAD4 complex = complex of gene-LSAT_5X82100, Homologues of PAD4/EDS1 (Os09g0392100)
Followed by: step 5

Step 5: Nuclear uptake of EDs1/PAD4 complex
Equation: EDS1/PAD4 complex [cytosol] -> EDS1/PAD4 complex [nucleoplasm]
Followed by: step 6

Step 6: Transcription of ICS1(Os09g0361500)
Outputs: gene-LSAT_3X22001
Takes place in: nucleoplasm
Positive regulators: activated CaM/CBP60g/SARD1 complex | EDS1/PAD4 complex | CPK5/Ca2+/WRKY complex
Negative regulators: activated CaM/CBP60a complex
Where:
  activated CaM/CBP60g/SARD1 complex = complex of Homologues of Os02g0177800, gene-LSAT_8X145101, CaM/Ca2+
  Homologues of Os02g0177800 = any of gene-LSAT_4X57101, gene-LSAT_8X67421
  CaM/Ca2+ = complex of Ca2+, Ghost homologue of CaM
  activated CaM/CBP60a complex = complex of Homologues of Os03g0436300, CaM/Ca2+
  Homologues of Os03g0436300 = any of gene-LSAT_4X73301, gene-LSAT_1X26120
  CPK5/Ca2+/WRKY complex = complex of CPK5/Ca2+ complex, Homologues of Os06g0649000
  CPK5/Ca2+ complex = complex of Homologues of OS02G0685900, Ca2+
  Homologues of OS02G0685900 = any of gene-LSAT_8X120901, gene-LSAT_3X48441, gene-LSAT_4X71301
  Homologues of Os06g0649000 = any of gene-LSAT_5X62060, gene-LSAT_4X86881, gene-LSAT_3X25221

Step 7: Transcription of WRKY 13
Outputs: gene-LSAT_4X48480
Takes place in: nucleoplasm
Followed by: step 8

Step 8: Transcription of WRKY42
Outputs: Homologues of WRKY42
Takes place in: nucleoplasm
Negative regulators: gene-LSAT_4X48480
Where:
  Homologues of WRKY42 = any of gene-LSAT_5X84140, gene-LSAT_7X55280

Step 9: Cu2+ Salicylic acid activate NPR3/NPR4
Equation: Homologues of OsNH3/OsNH2/NPR3/NPR4 Like (OS01G0767900) + Cu2+ + ST -> activated NPR3/NPR4
Takes place in: cytosol
Where:
  Homologues of OsNH3/OsNH2/NPR3/NPR4 Like (OS01G0767900) = any of gene-LSAT_8X117861, gene-LSAT_5X36521
  activated NPR3/NPR4 = complex of Cu2+, ST, Homologues of OsNH3/OsNH2/NPR3/NPR4 Like (OS01G0767900)
Followed by: step 10

Step 10: Proteasomal degradation of OsNH1/NPR1 like
Inputs: gene-LSAT_5X142961
Takes place in: cytosol
Positive regulators: activated NPR3/NPR4

Step 11: Transcription of HSF1
Outputs: gene-LSAT_9X30661
Takes place in: nucleoplasm
Positive regulators: Phosphorylated WRKY 45

Step 12: Homologous recombination DNA repair (BRCA2A like)
Equation: gene-LSAT_5X149520 + DNA breakage -> Homologous recombination/ DNA repair
Takes place in: nucleoplasm
Positive regulators: salicylate

Participating genes (28): gene-LSAT_1X11300, gene-LSAT_1X26120, gene-LSAT_2X31440, gene-LSAT_3X22001, gene-LSAT_3X25221, gene-LSAT_3X48441, gene-LSAT_4X48480, gene-LSAT_4X57101, gene-LSAT_4X71301, gene-LSAT_4X73301, gene-LSAT_4X86881, gene-LSAT_5X142961, gene-LSAT_5X149520, gene-LSAT_5X157020, gene-LSAT_5X18140, gene-LSAT_5X18180, gene-LSAT_5X36521, gene-LSAT_5X62060, gene-LSAT_5X65440, gene-LSAT_5X82100, gene-LSAT_5X84140, gene-LSAT_6X38701, gene-LSAT_7X55280, gene-LSAT_8X117861, gene-LSAT_8X120901, gene-LSAT_8X145101, gene-LSAT_8X67421, gene-LSAT_9X30661